Organism: Triticum dicoccoides
Source: MapMan bin assignment (PLAZA 5.0)

Subcomplex (15):
- LOC119292311 (THO complex subunit 1-like)
- TRIDC6BG058200
- LOC119323715 (THO complex subunit 7B-like)
- TRIDC3AG059960
- LOC119270552 (THO complex subunit 2-like)
- TRIDC6AG049730
- TRIDC3BG067710
- LOC119308781 (THO complex subunit 3-like)
- TRIDC5BG046620
- TRIDC5AG030840
- LOC119304376 (THO complex subunit 1-like)
- TRIDC3BG080750
- LOC119309070 (THO complex subunit 6-like)
- LOC119314807 (THO complex subunit 7B-like)
- LOC119301245 (THO complex subunit 3-like)

MRNA adaptor activities (13):
- LOC119362027 (THO complex subunit 4D-like)
- LOC119323340 (uncharacterized LOC119323340)
- LOC119352964 (THO complex subunit 4D-like)
- LOC119329098 (THO complex subunit 4D-like)
- TRIDC5AG026180
- LOC119286112 (THO complex subunit 4A-like)
- LOC119295681 (THO complex subunit 4B-like)
- TRIDC5BG027330
- LOC119290801 (THO complex subunit 4A-like)
- LOC119317670 (uncharacterized LOC119317670)
- LOC119336386 (THO complex subunit 4D-like)
- LOC119285296 (THO complex subunit 4A-like)
- LOC119363660 (THO complex subunit 4A-like)

Helicase (4):
- LOC119295350 (DEAD-box ATP-dependent RNA helicase 56-like)
- LOC119349866 (DEAD-box ATP-dependent RNA helicase 15-like)
- TRIDC3AG029270
- TRIDC3BG032590

UAP56-associated mRNA factor (2):
- TRIDC4AG014210
- TRIDC4BG035870

Regulatory mRNA factor (4):
LOC119267641, LOC119275509, TRIDC2AG060310, TRIDC2BG063780

Regulatory mRNA factor (6):
TRIDC1BG020420, LOC119325737, LOC119366303, TRIDC1AG013880, TRIDC2AG076510, TRIDC6AG061300

MapMan bin: RNA processing > messenger ribonucleoparticle (mRNP) export > TREX/THO mRNP trafficking complex
Identifier: 16.10.1
Parent bin: RNA processing > messenger ribonucleoparticle (mRNP) export
Child terms with annotated genes: RNA processing > messenger ribonucleoparticle (mRNP) export > TREX/THO mRNP trafficking complex > THO subcomplex (15); RNA processing > messenger ribonucleoparticle (mRNP) export > TREX/THO mRNP trafficking complex > mRNA export adaptor activities (13); RNA processing > messenger ribonucleoparticle (mRNP) export > TREX/THO mRNP trafficking complex > helicase (UAP56) (4); RNA processing > messenger ribonucleoparticle (mRNP) export > TREX/THO mRNP trafficking complex > UAP56-associated mRNA export factor (MOS11) (2); RNA processing > messenger ribonucleoparticle (mRNP) export > TREX/THO mRNP trafficking complex > regulatory mRNA export factor (SDE5) (4); RNA processing > messenger ribonucleoparticle (mRNP) export > TREX/THO mRNP trafficking complex > regulatory mRNA export factor (ZC11A) (6)
